TCA cycle VII (acetate-producers) in Roseitalea porphyridii
Subsystem of Roseitalea-porphyridii (paromita98/RECONSTRUCTION-OF-GENOME-SCALE-METABOLIC-MODEL), a genome-scale metabolic model of Roseitalea porphyridii. It holds 27 reactions and 5 genes.

1. (S)-Malate:oxygen oxidoreductase, EC 1.1.5.4, 1.1.3.3
   O2 + L-Malate → H2O2 + Oxaloacetate  (cytosol)

2. acetyl-CoA:oxaloacetate C-acetyltransferase (thioester-hydrolysing), EC 2.3.3.3, 2.3.3.16, 2.3.3.1, 4.1.3.7
   H2O + Acetyl-CoA + Oxaloacetate → H+ + CoA + Citrate  (cytosol)

3. citrate hydroxymutase, EC 4.2.1.3, 4.2.1.4
   Citrate ⇌ Isocitrate  (cytosol)

4. Isocitrate:NADP+ oxidoreductase (decarboxylating), EC 1.1.1.42
   NADP + Isocitrate → CO2 + 2-Oxoglutarate + NADPH  (cytosol)
   Genes: NZ_CP036532_1_2137393_2138607

5. 2-oxoglutarate synthase, EC 1.2.7.3, 1.2.7.9
   H+ + CO2 + Succinyl-CoA + 2 Reducedferredoxin ⇌ 2-Oxoglutarate + CoA + 2 Oxidizedferredoxin  (cytosol)

6. Isocitrate:NADP+ oxidoreductase (decarboxylating), EC 1.1.1.42
   NADP + Isocitrate ⇌ H+ + NADPH + Oxalosuccinate  (cytosol)
   Genes: NZ_CP036532_1_2137393_2138607

7. oxalosuccinate carboxy-lyase (2-oxoglutarate-forming), EC 1.1.1.42
   H+ + Oxalosuccinate → CO2 + 2-Oxoglutarate  (cytosol)
   Genes: NZ_CP036532_1_2137393_2138607

8. Isocitrate:NADP+ oxidoreductase, EC 1.1.1.42
   NADP + D-threo-Isocitric acid ⇌ H+ + NADPH + Oxalosuccinate  (cytosol)
   Genes: NZ_CP036532_1_2137393_2138607

9. Isocitrate:NADP+ oxidoreductase, EC 1.1.1.42
   NADP + D-erythro-Isocitric acid ⇌ H+ + NADPH + Oxalosuccinate  (cytosol)
   Genes: NZ_CP036532_1_2137393_2138607

10. isocitrate hydro-lyase (cis-aconitate-forming), EC 4.2.1.3, 4.2.1.4
   Isocitrate ⇌ H2O + cis-Aconitate  (cytosol)

11. citrate hydro-lyase (cis-aconitate-forming), EC 4.2.1.3, 4.2.1.4
   Citrate ⇌ H2O + cis-Aconitate  (cytosol)

12. isocitrate hydro-lyase (cis-aconitate-forming), EC 4.2.1.3, 4.2.1.4
   D-threo-Isocitric acid ⇌ H2O + cis-Aconitate  (cytosol)

13. isocitrate hydro-lyase (cis-aconitate-forming), EC 4.2.1.3, 4.2.1.4
   D-erythro-Isocitric acid ⇌ H2O + cis-Aconitate  (cytosol)

14. citrate hydroxymutase, EC 4.2.1.3, 4.2.1.4
   Citrate ⇌ D-threo-Isocitric acid  (cytosol)

15. Isocitrate:NADP+ oxidoreductase (decarboxylating), EC 1.1.1.42
   NADP + D-threo-Isocitric acid → CO2 + 2-Oxoglutarate + NADPH  (cytosol)
   Genes: NZ_CP036532_1_2137393_2138607

16. citrate hydroxymutase, EC 4.2.1.3, 4.2.1.4
   Citrate ⇌ D-erythro-Isocitric acid  (cytosol)

17. Isocitrate:NADP+ oxidoreductase (decarboxylating), EC 1.1.1.42
   NADP + D-erythro-Isocitric acid → CO2 + 2-Oxoglutarate + NADPH  (cytosol)
   Genes: NZ_CP036532_1_2137393_2138607

18. (S)-malate hydro-lyase (fumarate-forming), EC 4.2.1.2
   L-Malate ⇌ H2O + Fumarate  (cytosol)
   Genes: NZ_CP036532_1_2222464_2224083 or NZ_CP036532_1_480762_482141

19. fumarate reductase, EC 1.3.5.1
   Fumarate + Menaquinol 8 → Succinate + Menaquinone 8  (cytosol)
   Genes: NZ_CP036532_1_3395748_3395062 or NZ_CP036532_1_3399577_3397775

20. fumarate reductase complex (i.e. FRD, involved in anaerobic respiration, repressed in aerobic respiration), EC 1.3.5.1
   Succinate + Ubiquinone-8 → Fumarate + Ubiquinol-8  (cytosol)
   Genes: NZ_CP036532_1_3395748_3395062 or NZ_CP036532_1_3399577_3397775

21. fumarate reductase, EC 1.3.5.1
   Fumarate + 2-Demethylmenaquinol 8 → Succinate + 2-Demethylmenaquinone 8  (cytosol)
   Genes: NZ_CP036532_1_3395748_3395062 or NZ_CP036532_1_3399577_3397775

22. Succinic dehydrogenase, EC 1.3.5.1
   Succinate + Ubiquinone-6 → Fumarate + Ubiquinol-6  (cytosol)
   Genes: NZ_CP036532_1_3395748_3395062 or NZ_CP036532_1_3399577_3397775

23. succinate dehydrogenase (menaquinol 7:0 proton), EC 1.3.5.1
   Fumarate [cytosol] + mql7 [extracellular space] ⇌ Succinate [cytosol] + Menaquinone 7 [extracellular space]
   Genes: NZ_CP036532_1_3395748_3395062 or NZ_CP036532_1_3399577_3397775

24. succinate dehydrogenase (methylmenaquinol 7: 0proton), EC 1.3.5.1
   Fumarate [cytosol] + methymenaquinol 7 [extracellular space] → Succinate [cytosol] + methylmenaquinone 7 [extracellular space]
   Genes: NZ_CP036532_1_3395748_3395062 or NZ_CP036532_1_3399577_3397775

25. Malate dehydrogenase (menaquinone 8 as acceptor), EC 1.1.5.4, 1.1.3.3
   L-Malate + Menaquinone 8 → Oxaloacetate + Menaquinol 8  (cytosol)

26. FAD-dependent malate dehydrogenase, EC 1.1.5.4, 1.1.3.3
   L-Malate + Ubiquinone-8 → Oxaloacetate + Ubiquinol-8  (cytosol)

27. MDH4, EC 1.1.5.4, 1.1.3.3
   L-Malate + Menaquinone6 → Oxaloacetate + Menaquinol6  (cytosol)